One subsystem of EMBL GEMs Paenibacillus wynnii DSM 18334, a genome-scale metabolic model of Paenibacillus wynnii DSM 18334: 3 reactions and 5 genes.
The model file names no subsystems; reactions are grouped by the subsystem or pathway that their identifiers have in BiGG, VMH, KEGG or MetaCyc, so a group may be only a fragment of its pathway.

- ATP + L-Glutamate + Ammonium → ADP + L-Glutamine + H+ + Phosphate in the cytosol. Glutamine synthetase (EC 6.3.1.2), encoded by WP_036648591.1 or WP_036656077.1.
- 2-Oxoglutarate + L-Glutamine + H+ + NADPH → 2 L-Glutamate + NADP+ in the cytosol. Glutamate synthase (NADPH) (EC 1.4.1.13), encoded by WP_036653479.1 and WP_036655986.1.
- L-Glutamate + H2O + NADP+ ⇌ 2-Oxoglutarate + H+ + NADPH + Ammonium in the cytosol. Glutamate dehydrogenase (NADP) (EC 1.4.1.4), encoded by WP_036652266.1.

Subsystem: Glutamate metabolism